Organism: Mus musculus (translated from human by orthology)

Regulation collected from pathway and interaction resources:
1. Ar (Androgen receptor) regulates transcription of [this gene product] [HTRIdb; PMID 20610535]

Target: Hsd17b12
Identifier: O70503
Protein name: Very-long-chain 3-oxoacyl-CoA reductase